Nitrogen metabolism in Saccharothrix syringae NRRL B 16468
Subsystem of EMBL GEMs Saccharothrix syringae NRRL B 16468, a genome-scale metabolic model of Saccharothrix syringae NRRL B 16468. It holds 9 reactions and 10 genes.
The model file names no subsystems; reactions are grouped by the subsystem or pathway that their identifiers have in BiGG, VMH, KEGG or MetaCyc, so a group may be only a fragment of its pathway.

1. Allantoinase, EC 3.5.2.5
   Allantoin + H2O → Allantoate + H+  (cytosol)
   Genes: WP_033431471.1

2. GLYCL 2, EC 2.1.2.10
   CO2 + 5,10-Methylenetetrahydrofolate + NADH + Ammonium → Glycine + NAD+ + 5,6,7,8-Tetrahydrofolate  (cytosol)
   Genes: WP_033430623.1

3. Carboxylic acid dissociation
   CO2 + H2O ⇌ Carbonic acid  (cytosol)
   Genes: WP_033430644.1

4. Nitric oxide dioxygenase, EC 1.14.12.17
   NADH + 2 Nitric oxide + 2 O2 → H+ + NAD+ + 2 Nitrate  (cytosol)
   Genes: WP_033431714.1

5. Ferredoxin-nitrate reductase, EC 1.7.7.2
   2 H+ + Nitrate + 2 Reduced ferredoxin → H2O + Nitrite + 2 Oxidized ferredoxin  (cytosol)
   Genes: WP_033431984.1

6. Nitrite reductase (NADH)
   4 H+ + 3 NADH + Nitrite → H2O + 3 NAD+ + Ammonium hydroxide  (cytosol)
   Genes: (WP_033430375.1 and WP_033432476.1) or (WP_033427568.1 and WP_033430372.1 and WP_033430373.1)

7. Nitrite reductase (NADPH), EC 1.7.1.4
   4 H+ + 3 NADPH + Nitrite → H2O + 3 NADP+ + Ammonium hydroxide  (cytosol)
   Genes: (WP_033430375.1 and WP_033432476.1) or (WP_033427568.1 and WP_033430372.1 and WP_033430373.1)

8. Nitric oxide dioxygenase, EC 1.14.12.17
   NADPH + 2 Nitric oxide + 2 O2 → H+ + NADP+ + 2 Nitrate  (cytosol)
   Genes: WP_033431714.1

9. Ureidoglycolate hydrolase, EC 3.5.3.19
   2 H+ + H2O + (-)-Ureidoglycolate → CO2 + Glyoxylate + 2 Ammonium  (cytosol)